L-leucine biosynthesis in Magnetospirillum molischianum DSM 120

Class: Amino-acid biosynthesis. Proteins placed by automatic annotation (unreviewed entries).

Sub-pathway: L-leucine from 3-methyl-2-oxobutanoate
Step 1 of 4: 2-isopropylmalate synthase (EC 2.3.3.13). Genes: leuA (PHAMO_50026, H8FWZ3), leuA (PHAMO_510096, H8FX94)
  3-methyl-2-oxobutanoate + acetyl-CoA + H2O = (2S)-2-isopropylmalate + CoA + H(+) [RHEA:21524]
Step 2 of 4: 3-isopropylmalate dehydratase (EC 4.2.1.33). Genes: leuD (PHAMO_230065, H8FRT5), leuC (PHAMO_230066, H8FRT6)
  (2R,3S)-3-isopropylmalate = (2S)-2-isopropylmalate [RHEA:32287]
Step 3 of 4: 3-isopropylmalate dehydrogenase (EC 1.1.1.85). Genes: leuB (PHAMO_230064, H8FRT4)
  (2R,3S)-3-isopropylmalate + NAD(+) = 4-methyl-2-oxopentanoate + CO2 + NADH [RHEA:32271]
Step 4 of 4: branched-chain-amino-acid transaminase (EC 2.6.1.42). Genes: PHAMO_10115 (H8FMV2)
  L-isoleucine + 2-oxoglutarate = (S)-3-methyl-2-oxopentanoate + L-glutamate [RHEA:24801]
  L-valine + 2-oxoglutarate = 3-methyl-2-oxobutanoate + L-glutamate [RHEA:24813]
  L-leucine + 2-oxoglutarate = 4-methyl-2-oxopentanoate + L-glutamate [RHEA:18321]
